# Homologous recombination - Brevibacillus agri
KEGG pathway bagr03440
Organism: Brevibacillus agri (Prokaryotes > Bacteria > Bacilli > Brevibacillus)
Derived from the reference map by orthology, which does not show that the pathway is active here.
Only part of this genome's gene assignments is listed here.
Class: Genetic Information Processing > Replication and repair

Genes:
- pnp (BA6348_13485): polyribonucleotide nucleotidyltransferase [K00962; EC 2.7.7.8]
- BA6348_18760: DNA primase [K02316; EC 2.7.7.101]
- BA6348_02510: DNA polymerase III subunit gamma/tau [K02343; EC 2.7.7.7]
- BA6348_12140: DNA topoisomerase III [K03169; EC 5.6.2.1]
- BA6348_06590: exonuclease SbcCD subunit D [K03547]
- recA (BA6348_13630): recombination protein RecA [K03553]
- recN (BA6348_17365): DNA repair protein RecN (Recombination protein N) [K03631]
- BA6348_16970: RecQ family ATP-dependent DNA helicase [K03654; EC 5.6.2.4]
- BA6348_12560: DNA helicase RecG [K03655; EC 5.6.2.4]
- pcrA (BA6348_25370): DNA helicase PcrA [K03657; EC 5.6.2.4]
- polC (BA6348_13425): DNA polymerase III subunit alpha, Gram-positive type [K03763; EC 2.7.7.7]
- recJ (BA6348_19580): single-stranded-DNA-specific exonuclease [K07462; EC 3.1.-.-]
- BA6348_21875: primosomal protein DnaI [K11144]
- addA (BA6348_06605): ATP-dependent helicase/nuclease subunit A [K16898; EC 5.6.2.4, 3.1.-.-]
- addB (BA6348_06600): ATP-dependent helicase/nuclease subunit B [K16899; EC 5.6.2.4, 3.1.-.-]
